Gut microbiome atlas model msp_0575: Glycine, serine and threonine metabolism
Organism: [Eubacteriaceae] bacterium CHKCI004 & [Eubacterium] sp. An3 (metagenomic species pangenome msp_0575)
12 reactions.
The model file names no subsystems; reactions are grouped by the subsystem or pathway that their identifiers have in BiGG, VMH, KEGG or MetaCyc, so a group may be only a fragment of its pathway.

- D-Serine => NH3 + Pyruvate in the cytosol. D-serine ammonia-lyase (EC 4.3.1.18), no gene assigned.
- ATP + L-Aspartate + H+ <=> ADP + 4-Phospho-L-aspartate in the cytosol. ATP:L-aspartate 4-phosphotransferase (EC 2.7.2.4), no gene assigned.
- NADP + Phosphate + L-Aspartate4-semialdehyde <=> NADPH + 4-Phospho-L-aspartate in the cytosol. L-Aspartate-4-semialdehyde:NADP+ oxidoreductase (phosphorylating) (EC 1.2.1.11), no gene assigned.
- H2O + O2 + Sarcosine => H2O2 + Glycine + Formaldehyde in the cytosol. Sarcosine:oxygen oxidoreductase (demethylating) (EC 1.5.3.1), no gene assigned.
- H2O + Glycine + 5-10-Methylenetetrahydrofolate <=> L-Serine + Tetrahydrofolate in the cytosol. 5,10-Methylenetetrahydrofolate:glycine hydroxymethyltransferase (EC 2.1.2.1), no gene assigned.
- L-Serine + Indoleglycerol phosphate => H2O + L-Tryptophan + Glyceraldehyde3-phosphate in the cytosol. L-Serine hydro-lyase (adding indoleglycerol-phosphate) (EC 4.2.1.20), no gene assigned.
- H2O + Cystathionine <=> NH3 + L-Cysteine + 2-Oxobutyrate in the cytosol. L-Cystathionine Lysteine-lyase (deaminating) (EC 4.4.1.1), no gene assigned.
- H2O + O-Phospho-L-homoserine => Phosphate + H+ + L-Threonine in the cytosol. O-Phospho-L-homoserine phospho-lyase (adding water) (EC 4.2.3.1, 4.2.99.2), no gene assigned.
- NADH + H+ + 3-Phosphonooxypyruvate => NAD + 3-Phosphoglycerate in the cytosol. 3-Phospho-D-glycerate:NAD+ 2-oxidoreductase (EC 1.1.1.95), no gene assigned.
- 2-Oxoglutarate + phosphoserine <=> L-Glutamate + 3-Phosphonooxypyruvate in the cytosol. 3-Phosphoserine:2-oxoglutarate aminotransferase (EC 2.6.1.52), no gene assigned.
- L-Glutamate + L-Aspartate4-semialdehyde <=> 2-Oxoglutarate + L-2,4-Diaminobutyrate in the cytosol. L-2,4-diaminobutyrate:2-oxoglutarate 4-aminotransferase (EC 2.6.1.76), no gene assigned.
- H+ + L-2,4-Diaminobutyrate => CO2 + 1,3-Propanediamine in the cytosol. L-2,4-diaminobutanoate carboxy-lyase (EC 4.1.1.86), no gene assigned.